Organism: Brachybacterium paraconglomeratum. Proteins placed by automatic annotation (unreviewed entries).

Other members. Genes: pgsA (DS079_01640, A0A3R8QQY4), DS079_01350 (A0A3R8SRX9)

Pathway: phospholipid metabolism (lipid metabolism) in Brachybacterium paraconglomeratum.
